Regulon: gene08720-v1.0-hybrid targets
Species: Fragaria vesca
Database: PlantRegMap
Method: promoter motif matches that lie in conserved elements or pass the FunTFBS conservation filter

Targets with a functional binding site (FunTFBS) (10):
gene00831-v1.0-hybrid, gene01102-v1.0-hybrid, gene05020-v1.0-hybrid, gene10770-v1.0-hybrid, gene12831-v1.0-hybrid, gene14105-v1.0-hybrid, gene19820-v1.0-hybrid, gene23923-v1.0-hybrid, gene26493-v1.0-hybrid, gene34319-v1.0-hybrid

Targets with a motif in a conserved element (32):
gene03264-v1.0-hybrid, gene05625-v1.0-hybrid, gene15049-v1.0-hybrid, gene21328-v1.0-hybrid, gene00189-v1.0-hybrid, gene29975-v1.0-hybrid, gene29511-v1.0-hybrid, gene29221-v1.0-hybrid, gene08512-v1.0-hybrid, gene00386-v1.0-hybrid, gene16310-v1.0-hybrid, gene30769-v1.0-hybrid, gene18280-v1.0-hybrid, gene12324-v1.0-hybrid, gene18751-v1.0-hybrid, gene24446-v1.0-hybrid, gene26730-v1.0-hybrid, gene09147-v1.0-hybrid, gene11131-v1.0-hybrid, gene26865-v1.0-hybrid, gene17430-v1.0-hybrid, gene25798-v1.0-hybrid, gene29512-v1.0-hybrid, gene11549-v1.0-hybrid, gene28689-v1.0-hybrid,
gene09324-v1.0-hybrid, gene05018-v1.0-hybrid, gene12320-v1.0-hybrid, gene29035-v1.0-hybrid, gene12735-v1.0-hybrid, gene11774-v1.0-hybrid, gene14526-v1.0-hybrid
